# Nitrogen metabolism - Simonsiella muelleri
KEGG pathway smur00910
Organism: Simonsiella muelleri (Prokaryotes > Bacteria > Betaproteobacteria > Simonsiella)
Projected from a reference pathway through KEGG orthologs, so not all of it need apply to this organism.
Class: Metabolism > Energy metabolism

Denitrification, nitrate => nitrogen (module M00529, partly present):
Step 1: Nitrate <=> Nitrite. Nitrite + Acceptor + H2O <=> Nitrate + Reduced acceptor (R00798, EC 1.7.99.-). Catalysed by nitrate reductase / nitrite oxidoreductase, alpha subunit: BWP33_07225; nitrate reductase / nitrite oxidoreductase, beta subunit: BWP33_07220; nitrate reductase gamma subunit: BWP33_07210.
Step 2: Nitrite => Nitric oxide. Nitric oxide + H2O + Ferricytochrome c <=> Nitrite + Ferrocytochrome c + H+ (R00783, EC 1.7.2.1). Catalysed by nitrite reductase (NO-forming): BWP33_05350. Alternatively: Nitric oxide + H2O + Oxidized azurin <=> Nitrite + Reduced azurin + H+ (R00785, EC 1.7.2.1). Catalysed by nitrite reductase (NO-forming): BWP33_05350.
Step 3: Nitric oxide => Nitrous oxide. 2 Nitric oxide + 2 Ferrocytochrome c + 2 H+ <=> Nitrous oxide + 2 Ferricytochrome c + H2O (R00294, EC 1.7.2.5). Catalysed by nitric oxide reductase subunit B: BWP33_05345.
Step 4: Nitrous oxide => Nitrogen. Nitrogen + 2 Ferricytochrome c + H2O <=> Nitrous oxide + 2 Ferrocytochrome c + 2 H+ (R02804, EC 1.7.2.4). Catalysed by nitrous-oxide reductase: BWP33_04755.

Further reactions:
* Nitrate => Nitrite. Nitrate + Hydroquinone <=> Nitrite + Quinone + H2O (R09497, EC 1.7.5.1). Catalysed by nitrate reductase / nitrite oxidoreductase, alpha subunit: BWP33_07225; nitrate reductase / nitrite oxidoreductase, beta subunit: BWP33_07220; nitrate reductase gamma subunit: BWP33_07210.
* Ammonia => L-Glutamine. ATP + L-Glutamate + Ammonia <=> ADP + Orthophosphate + L-Glutamine (R00253, EC 6.3.1.2). Catalysed by glutamine synthetase: BWP33_07855.
* L-Glutamate <=> Ammonia. L-Glutamate + NADP+ + H2O <=> 2-Oxoglutarate + Ammonia + NADPH + H+ (R00248, EC 1.4.1.13). Catalysed by glutamate synthase (NADPH) large chain: BWP33_07850; glutamate synthase (NADPH) small chain: BWP33_07845.
* L-Glutamine => L-Glutamate. 2 L-Glutamate + NADP+ <=> L-Glutamine + 2-Oxoglutarate + NADPH + H+ (R00114, EC 1.4.1.13). Catalysed by glutamate synthase (NADPH) large chain: BWP33_07850; glutamate synthase (NADPH) small chain: BWP33_07845.
* CO2 => HCO3-. HCO3- + H+ <=> CO2 + H2O (R10092, EC 4.2.1.1). Catalysed by carbonic anhydrase: BWP33_04770.
* 2-Nitropropane => Nitrite. Ethylnitronate + Oxygen + Reduced FMN <=> Acetaldehyde + Nitrite + FMN + H2O (R00025, EC 1.13.12.16). Catalysed by nitronate monooxygenase: BWP33_10935, BWP33_09685.

Other genes on the map:
* BWP33_09830: MFS transporter [K02575]
* BWP33_09835: MFS transporter [K02575]
